Organism: Endozoicomonas montiporae. Proteins placed by automatic annotation (unreviewed entries).

Sub-pathway: N-formimidoyl-L-glutamate from L-histidine
Step 1 of 3: histidine ammonia-lyase (EC 4.3.1.3). Genes: hutH (GZ77_08290, A0A081N7F2)
  L-histidine = trans-urocanate + NH4(+) [RHEA:21232]
Step 2 of 3: urocanate hydratase (EC 4.2.1.49). Genes: hutU (GZ77_08285, A0A081N7F1)
  4-imidazolone-5-propanoate = trans-urocanate + H2O [RHEA:13101]
Step 3 of 3: imidazolonepropionase (EC 3.5.2.7). Genes: hutI (GZ77_08275, A0A081N7F0)
  4-imidazolone-5-propanoate + H2O = N-formimidoyl-L-glutamate [RHEA:23660]

Pathway: L-histidine degradation into L-glutamate (amino-acid degradation) in Endozoicomonas montiporae.
